A KEGG organism pathway
Organism: Vairimorpha ceranae (Eukaryotes > Fungi > Fungi incertae sedis > Microsporidia)
Genes are placed on KEGG's reference pathway by orthology. The organism may not use every step.

## Reaction sequence 1
(1) beta-D-Glucose 6-phosphate => D-Glucono-1,5-lactone 6-phosphate. beta-D-Glucose 6-phosphate + NADP+ <=> D-Glucono-1,5-lactone 6-phosphate + NADPH + H+ (R02736, EC 1.1.1.363, 1.1.1.49). Catalysed by glucose-6-phosphate 1-dehydrogenase: NCER_100052. Alternatively: beta-D-Glucose 6-phosphate + NAD+ <=> D-Glucono-1,5-lactone 6-phosphate + NADH + H+ (R10907, EC 1.1.1.363). Catalysed by glucose-6-phosphate 1-dehydrogenase: NCER_100052.
(2) D-Glucono-1,5-lactone 6-phosphate => 6-Phospho-D-gluconate. D-Glucono-1,5-lactone 6-phosphate + H2O <=> 6-Phospho-D-gluconate (R02035, EC 3.1.1.31). Catalysed by 6-phosphogluconolactonase: NCER_101901.
(3) 6-Phospho-D-gluconate => D-Ribulose 5-phosphate. 6-Phospho-D-gluconate + NADP+ <=> D-Ribulose 5-phosphate + CO2 + NADPH + H+ (R01528, EC 1.1.1.44). Catalysed by 6-phosphogluconate dehydrogenase: NCER_101118. Alternatively: 6-Phospho-D-gluconate + NAD+ <=> D-Ribulose 5-phosphate + CO2 + NADH + H+ (R10221, EC 1.1.1.343). Catalysed by 6-phosphogluconate dehydrogenase: NCER_101118.

## Reaction sequence 2 (genes listed for only part of it)
(1) beta-D-Glucose 6-phosphate => D-Glucono-1,5-lactone 6-phosphate. Reaction R02736 (NCER_100052), as in step 1 of reaction sequence 1. Alternatively: Reaction R10907 (NCER_100052), as in step 1 of reaction sequence 1.
(2) D-Glucono-1,5-lactone 6-phosphate => 6-Phospho-D-gluconate. Reaction R02035 (NCER_101901), as in step 2 of reaction sequence 1.
(3) 6-Phospho-D-gluconate => D-Ribulose 5-phosphate. Reaction R01528 (NCER_101118), as in step 3 of reaction sequence 1. Alternatively: Reaction R10221 (NCER_101118), as in step 3 of reaction sequence 1.
(4) D-Ribulose 5-phosphate <=> D-Xylulose 5-phosphate (R01529, EC 5.1.3.1). Catalysed by ribulose-phosphate 3-epimerase: NCER_100333.
(5) From the product of step 3: D-Ribulose 5-phosphate <=> D-Ribose 5-phosphate. D-Ribose 5-phosphate <=> D-Ribulose 5-phosphate (R01056, EC 5.3.1.6). Catalysed by ribose 5-phosphate isomerase A: NCER_102078.
(6) D-Ribose 5-phosphate + D-Xylulose 5-phosphate <=> Sedoheptulose 7-phosphate + D-Glyceraldehyde 3-phosphate. Sedoheptulose 7-phosphate + D-Glyceraldehyde 3-phosphate <=> D-Ribose 5-phosphate + D-Xylulose 5-phosphate (R01641, EC 2.2.1.1). Catalysed by transketolase: NCER_100905.
(7) Sedoheptulose 7-phosphate + D-Glyceraldehyde 3-phosphate <=> D-Erythrose 4-phosphate + D-Fructose 6-phosphate. Reaction R08575. No gene is listed for this step.
(8) D-Erythrose 4-phosphate + D-Xylulose 5-phosphate <=> D-Fructose 6-phosphate + D-Glyceraldehyde 3-phosphate. D-Fructose 6-phosphate + D-Glyceraldehyde 3-phosphate <=> D-Erythrose 4-phosphate + D-Xylulose 5-phosphate (R01067, EC 2.2.1.1). Catalysed by transketolase: NCER_100905.
(9) D-Fructose 6-phosphate <=> alpha-D-Glucose 6-phosphate. alpha-D-Glucose 6-phosphate <=> D-Fructose 6-phosphate (R13199, EC 5.3.1.9). Catalysed by glucose-6-phosphate isomerase: NCER_100921.
(10) alpha-D-Glucose 6-phosphate <=> beta-D-Glucose 6-phosphate (R02739, EC 5.3.1.9). Catalysed by glucose-6-phosphate isomerase: NCER_100921.

## Further reactions
* D-Fructose 6-phosphate => D-Fructose 1,6-bisphosphate. ATP + D-Fructose 6-phosphate <=> ADP + D-Fructose 1,6-bisphosphate (R00756, EC 2.7.1.11). Catalysed by 6-phosphofructokinase 1: NCER_102427.
* D-Fructose 1,6-bisphosphate <=> D-Glyceraldehyde 3-phosphate. D-Fructose 1,6-bisphosphate <=> Glycerone phosphate + D-Glyceraldehyde 3-phosphate (R01068, EC 4.1.2.13). Catalysed by fructose-bisphosphate aldolase, class I: NCER_100242.
* alpha-D-Glucose 6-phosphate <=> beta-D-Fructose 6-phosphate (R02740, EC 5.3.1.9). Catalysed by glucose-6-phosphate isomerase: NCER_100921.

## Compounds on the reference map, across all species
Pyruvate; D-Glucose; D-Ribose 5-phosphate; D-Glyceraldehyde 3-phosphate; 5-Phospho-alpha-D-ribose 1-diphosphate; D-Ribose; D-Glucono-1,5-lactone; D-Ribulose 5-phosphate; 2-Dehydro-3-deoxy-D-gluconate; beta-D-Glucose; D-Xylulose 5-phosphate; D-Gluconic acid; D-Glycerate; D-Erythrose 4-phosphate; 6-Phospho-D-gluconate; D-Glyceraldehyde; alpha-D-Ribose 1-phosphate; 2-Phospho-D-glycerate; alpha-D-Glucose 6-phosphate; 2-Deoxy-D-ribose 1-phosphate; 2-Deoxy-D-ribose 5-phosphate; D-Ribose 1,5-bisphosphate; beta-D-Glucose 6-phosphate; 6-Phospho-2-dehydro-D-gluconate; D-Glucono-1,5-lactone 6-phosphate; Deoxyribose; 2-Amino-2-deoxy-D-gluconate; 2-Dehydro-3-deoxy-6-phospho-D-gluconate; beta-D-Fructose 6-phosphate; beta-D-Fructose 1,6-bisphosphate; Sedoheptulose 7-phosphate; D-arabino-Hex-3-ulose 6-phosphate; 2-Keto-D-gluconic acid

Name of this pathway: Pentose phosphate pathway - Vairimorpha ceranae
KEGG pathway nce00030
Class: Metabolism > Carbohydrate metabolism

The pentose phosphate pathway is a process of glucose turnover that produces NADPH as reducing equivalents and pentoses as essential parts of nucleotides. There are two different phases in the pathway. One is irreversible oxidative phase in which glucose-6P is converted to ribulose-5P by oxidative decarboxylation, and NADPH is generated. The other is reversible non-oxidative phase in which phosphorylated sugars are interconverted to generate xylulose-5P, ribulose-5P, and ribose-5P. Phosphoribosyl pyrophosphate (PRPP) formed from ribose-5P is an activated compound used in the biosynthesis of histidine and purine/pyrimidine nucleotides. This pathway map also shows the Entner-Doudoroff pathway where 6-P-gluconate is dehydrated and then cleaved into pyruvate and glyceraldehyde-3P.

## Modules complete in this genome
* Pentose phosphate pathway, oxidative phase, glucose-6P => ribulose-5P (M00006)
